ecModel (Yeast-Species-GEMs, ec_Saccharomyces_eubayanus_GEM): Tyrosine metabolism
Organism: Saccharomyces eubayanus
64 reactions and 18 genes.

reaction | equation | compartment | EC | gene rule | PMID
mitochondrial alcohol dehydrogenase | acetaldehyde + H+ + NADH => ethanol + NAD | mitochondrion | 1.1.1.1 | A0A0L8RHR5_SACEU or A0A0L8RHR5_SACEU or A0A0L8RMS4_SACEU or A0A0L8RDA2_SACEU or A0A0L8RKY0_SACEU | -
aldehyde dehydrogenase (2-methylbutanol, NAD) | 2-methylbutanal + H+ + NADH => 2-methylbutanol + NAD | mitochondrion | 1.1.1.1 | A0A0L8RHR5_SACEU or A0A0L8RHR5_SACEU or A0A0L8RMS4_SACEU or A0A0L8RDA2_SACEU or A0A0L8RKY0_SACEU | -
aldehyde dehydrogenase (2-phenylethanol, NAD) | H+ + NADH + phenylacetaldehyde => 2-phenylethanol + NAD | mitochondrion | 1.1.1.1 | A0A0L8RHR5_SACEU or A0A0L8RHR5_SACEU or A0A0L8RMS4_SACEU or A0A0L8RDA2_SACEU or A0A0L8RKY0_SACEU | -
aldehyde dehydrogenase (3-aminopropanal, NAD) | 3-aminopropanal + H2O + NAD => beta-alanine + 2 H+ + NADH | cytoplasm | 1.2.1.3 | A0A0L8RDC9_SACEU or A0A0L8RDI5_SACEU | -
aldehyde dehydrogenase (isoamyl alcohol, NAD) | 3-methylbutanal + H+ + NADH => isoamylol + NAD | mitochondrion | 1.1.1.1 | A0A0L8RHR5_SACEU or A0A0L8RHR5_SACEU or A0A0L8RMS4_SACEU or A0A0L8RDA2_SACEU or A0A0L8RKY0_SACEU | -
aldehyde dehydrogenase (isobutyl alcohol, NAD) | H+ + isobutyraldehyde + NADH => isobutanol + NAD | mitochondrion | 1.1.1.1 | A0A0L8RHR5_SACEU or A0A0L8RHR5_SACEU or A0A0L8RMS4_SACEU or A0A0L8RDA2_SACEU or A0A0L8RKY0_SACEU | -
aldehyde dehydrogenase (phenylacetaldehyde, NAD) | H2O + NAD + phenylacetaldehyde => 2 H+ + NADH + phenylacetic acid | cytoplasm | 1.2.1.3 | A0A0L8RDI5_SACEU | -
aldehyde dehydrogenase (tryptophol, NAD) | H+ + indol-3-ylacetaldehyde + NADH => NAD + tryptophol | mitochondrion | 1.1.1.1 | A0A0L8RHR5_SACEU or A0A0L8RHR5_SACEU or A0A0L8RMS4_SACEU or A0A0L8RDA2_SACEU or A0A0L8RKY0_SACEU | -
aldehyde dehydrogenase (2-methylbutanol, NAD) (arm) | 2-methylbutanal + H+ + NADH => pmet_r_0166 | cytoplasm | - | A0A0L8RHR5_SACEU or A0A0L8RL32_SACEU or A0A0L8RHR5_SACEU or A0A0L8RMS4_SACEU or A0A0L8RDA2_SACEU | -
aldehyde dehydrogenase (2-methylbutanol, NAD) (No1) | pmet_r_0166 + 8.0515e-06 prot_A0A0L8RHR5 => 2-methylbutanol + NAD | cytoplasm | - | A0A0L8RHR5_SACEU | -
aldehyde dehydrogenase (2-methylbutanol, NAD) (No2) | pmet_r_0166 + 8.0515e-06 prot_A0A0L8RL32 => 2-methylbutanol + NAD | cytoplasm | - | A0A0L8RL32_SACEU | -
aldehyde dehydrogenase (2-methylbutanol, NAD) (No3) | pmet_r_0166 + 8.0515e-06 prot_A0A0L8RMS4 => 2-methylbutanol + NAD | cytoplasm | - | A0A0L8RHR5_SACEU | -
aldehyde dehydrogenase (2-methylbutanol, NAD) (No4) | pmet_r_0166 + 8.0515e-06 prot_A0A0L8RDA2 => 2-methylbutanol + NAD | cytoplasm | - | A0A0L8RMS4_SACEU | -
aldehyde dehydrogenase (2-phenylethanol, NAD) (arm) | H+ + NADH + phenylacetaldehyde => pmet_r_0169 | cytoplasm | - | A0A0L8RHR5_SACEU or A0A0L8RL32_SACEU or A0A0L8RHR5_SACEU or A0A0L8RMS4_SACEU or A0A0L8RDA2_SACEU | -
aldehyde dehydrogenase (2-phenylethanol, NAD) (No1) | 8.0515e-06 prot_A0A0L8RHR5 + pmet_r_0169 => 2-phenylethanol + NAD | cytoplasm | - | A0A0L8RHR5_SACEU | -
aldehyde dehydrogenase (2-phenylethanol, NAD) (No2) | 8.0515e-06 prot_A0A0L8RL32 + pmet_r_0169 => 2-phenylethanol + NAD | cytoplasm | - | A0A0L8RL32_SACEU | -
aldehyde dehydrogenase (2-phenylethanol, NAD) (No3) | 8.0515e-06 prot_A0A0L8RMS4 + pmet_r_0169 => 2-phenylethanol + NAD | cytoplasm | - | A0A0L8RHR5_SACEU | -
aldehyde dehydrogenase (2-phenylethanol, NAD) (No4) | 8.0515e-06 prot_A0A0L8RDA2 + pmet_r_0169 => 2-phenylethanol + NAD | cytoplasm | - | A0A0L8RMS4_SACEU | -
aldehyde dehydrogenase (isoamyl alcohol, NAD) (arm) | 3-methylbutanal + H+ + NADH => pmet_r_0179 | cytoplasm | - | A0A0L8RHR5_SACEU or A0A0L8RL32_SACEU or A0A0L8RHR5_SACEU or A0A0L8RMS4_SACEU or A0A0L8RDA2_SACEU | -
aldehyde dehydrogenase (isoamyl alcohol, NAD) (No1) | 8.0515e-06 prot_A0A0L8RHR5 + pmet_r_0179 => isoamylol + NAD | cytoplasm | - | A0A0L8RHR5_SACEU | -
aldehyde dehydrogenase (isoamyl alcohol, NAD) (No2) | 8.0515e-06 prot_A0A0L8RL32 + pmet_r_0179 => isoamylol + NAD | cytoplasm | - | A0A0L8RL32_SACEU | -
aldehyde dehydrogenase (isoamyl alcohol, NAD) (No3) | 8.0515e-06 prot_A0A0L8RMS4 + pmet_r_0179 => isoamylol + NAD | cytoplasm | - | A0A0L8RHR5_SACEU | -
aldehyde dehydrogenase (isoamyl alcohol, NAD) (No4) | 8.0515e-06 prot_A0A0L8RDA2 + pmet_r_0179 => isoamylol + NAD | cytoplasm | - | A0A0L8RMS4_SACEU | -
aldehyde dehydrogenase (isobutyl alcohol, NAD) (arm) | H+ + isobutyraldehyde + NADH => pmet_r_0182 | cytoplasm | - | A0A0L8RHR5_SACEU or A0A0L8RL32_SACEU or A0A0L8RHR5_SACEU or A0A0L8RMS4_SACEU or A0A0L8RDA2_SACEU | -
aldehyde dehydrogenase (isobutyl alcohol, NAD) (No1) | 8.0515e-06 prot_A0A0L8RHR5 + pmet_r_0182 => isobutanol + NAD | cytoplasm | - | A0A0L8RHR5_SACEU | -
aldehyde dehydrogenase (isobutyl alcohol, NAD) (No2) | 8.0515e-06 prot_A0A0L8RL32 + pmet_r_0182 => isobutanol + NAD | cytoplasm | - | A0A0L8RL32_SACEU | -
aldehyde dehydrogenase (isobutyl alcohol, NAD) (No3) | 8.0515e-06 prot_A0A0L8RMS4 + pmet_r_0182 => isobutanol + NAD | cytoplasm | - | A0A0L8RHR5_SACEU | -
aldehyde dehydrogenase (isobutyl alcohol, NAD) (No4) | 8.0515e-06 prot_A0A0L8RDA2 + pmet_r_0182 => isobutanol + NAD | cytoplasm | - | A0A0L8RMS4_SACEU | -
aldehyde dehydrogenase (tryptophol, NAD) (arm) | H+ + indol-3-ylacetaldehyde + NADH => pmet_r_0186 | cytoplasm | - | A0A0L8RHR5_SACEU or A0A0L8RL32_SACEU or A0A0L8RHR5_SACEU or A0A0L8RMS4_SACEU or A0A0L8RDA2_SACEU | -
aldehyde dehydrogenase (tryptophol, NAD) (No1) | 8.0515e-06 prot_A0A0L8RHR5 + pmet_r_0186 => NAD + tryptophol | cytoplasm | - | A0A0L8RHR5_SACEU | -
aldehyde dehydrogenase (tryptophol, NAD) (No2) | 8.0515e-06 prot_A0A0L8RL32 + pmet_r_0186 => NAD + tryptophol | cytoplasm | - | A0A0L8RL32_SACEU | -
aldehyde dehydrogenase (tryptophol, NAD) (No3) | 8.0515e-06 prot_A0A0L8RMS4 + pmet_r_0186 => NAD + tryptophol | cytoplasm | - | A0A0L8RHR5_SACEU | -
aldehyde dehydrogenase (tryptophol, NAD) (No4) | 8.0515e-06 prot_A0A0L8RDA2 + pmet_r_0186 => NAD + tryptophol | cytoplasm | - | A0A0L8RMS4_SACEU | -
formaldehyde dehydrogenase (No1) | formaldehyde + glutathione + NAD + 3.1458e-06 prot_A0A0L8RL32 => H+ + NADH + S-formylglutathione | cytoplasm | - | A0A0L8RL32_SACEU | -
succinate-semialdehyde dehydrogenase (NADP) (No1) | H2O + NADP(+) + succinic semialdehyde + 1.5783e-06 prot_A0A0L8RMS0 => 2 H+ + NADPH + succinate | cytoplasm | - | A0A0L8RMS0_SACEU | -
2-aminoadipate transaminase | 2-oxoadipic acid + L-glutamate => 2-oxoglutarate + L-2-aminoadipate | cytoplasm | 2.6.1.39, 2.6.1.57, 2.6.1.7 | A0A0L8RLT0_SACEU or A0A0L8RIQ0_SACEU or A0A0L8RGJ0_SACEU | -
phenylalanine transaminase | 2-oxoglutarate + L-phenylalanine => keto-phenylpyruvate + L-glutamate | cytoplasm | 2.6.1.39, 2.6.1.57 | A0A0L8RIQ0_SACEU | -
tryptophan transaminase | keto-phenylpyruvate + L-tryptophan => indole-3-pyruvate + L-phenylalanine | cytoplasm | 2.6.1.57, 2.6.1.7 | Saccharomyces_eubayanus@Seq_3768 | -
phenylalanine transaminase | L-phenylalanine + pyruvate => keto-phenylpyruvate + L-alanine | cytoplasm | 2.6.1.57, 2.6.1.7 | Saccharomyces_eubayanus@Seq_3768 | -
phenylalanine transaminase (reversible) | keto-phenylpyruvate + L-glutamate => 2-oxoglutarate + L-phenylalanine | cytoplasm | 2.6.1.39, 2.6.1.57 | A0A0L8RIQ0_SACEU | -
tryptophan transaminase | 2-oxoglutarate + L-tryptophan => indole-3-pyruvate + L-glutamate | cytoplasm | 2.6.1.39, 2.6.1.57 | A0A0L8RIQ0_SACEU | -
histidinol-phosphate transaminase | 3-(imidazol-4-yl)-2-oxopropyl dihydrogen phosphate + L-glutamate => 2-oxoglutarate + L-histidinol phosphate | cytoplasm | 2.6.1.9 | A0A0L8RH64_SACEU | -
2-aminoadipate transaminase (reversible) | 2-oxoglutarate + L-2-aminoadipate => 2-oxoadipic acid + L-glutamate | cytoplasm | 2.6.1.39, 2.6.1.57, 2.6.1.7 | A0A0L8RLT0_SACEU or A0A0L8RIQ0_SACEU or A0A0L8RGJ0_SACEU | -
tyrosine transaminase | 3-(4-hydroxyphenyl)pyruvate + L-glutamate => 2-oxoglutarate + L-tyrosine | cytoplasm | 2.6.1.39, 2.6.1.57 | A0A0L8RIQ0_SACEU | -
tyrosine transaminase (reversible) | 2-oxoglutarate + L-tyrosine => 3-(4-hydroxyphenyl)pyruvate + L-glutamate | cytoplasm | 2.6.1.39, 2.6.1.57 | A0A0L8RIQ0_SACEU | -
tyrosine transaminase | 3-(4-hydroxyphenyl)pyruvate + L-alanine => L-tyrosine + pyruvate | cytoplasm | 2.6.1.57, 2.6.1.7 | Saccharomyces_eubayanus@Seq_3768 | -
tyrosine transaminase (reversible) | L-tyrosine + pyruvate => 3-(4-hydroxyphenyl)pyruvate + L-alanine | cytoplasm | 2.6.1.57, 2.6.1.7 | Saccharomyces_eubayanus@Seq_3768 | -
phenylalanine transaminase (reversible) | keto-phenylpyruvate + L-alanine => L-phenylalanine + pyruvate | cytoplasm | 2.6.1.57, 2.6.1.7 | Saccharomyces_eubayanus@Seq_3768 | -
aspartate transaminase (reversible) (arm) | L-glutamate + oxaloacetate => pmet_r_0216_REV | cytoplasm | - | A0A0L8REV9_SACEU or A0A0L8RFL6_SACEU | -
aspartate transaminase (reversible) (No1) | 4.8393e-07 prot_A0A0L8REV9 + pmet_r_0216_REV => 2-oxoglutarate + L-aspartate | cytoplasm | - | A0A0L8REV9_SACEU | -
aspartate transaminase (arm) | 2-oxoglutarate + L-aspartate => pmet_r_0216 | cytoplasm | - | A0A0L8REV9_SACEU or A0A0L8RFL6_SACEU | -
aspartate transaminase (No1) | pmet_r_0216 + 8.6266e-07 prot_A0A0L8REV9 => L-glutamate + oxaloacetate | cytoplasm | - | A0A0L8REV9_SACEU | -
aspartate transaminase (No2) | pmet_r_0216 + 8.6266e-07 prot_A0A0L8RFL6 => L-glutamate + oxaloacetate | cytoplasm | - | A0A0L8RFL6_SACEU | -
L-erythro-4-hydroxyglutamate:2-oxoglutarate aminotransferase (No1) | 2-oxoglutarate + erythro-4-hydroxy-L-glutamic acid + 8.6266e-07 prot_A0A0L8REV9 => 4-hydroxy-2-oxoglutarate + L-glutamate | cytoplasm | - | A0A0L8REV9_SACEU | -
aspartate transaminase (reversible) (No2) | 4.8393e-07 prot_A0A0L8RFL6 + pmet_r_0216_REV => 2-oxoglutarate + L-aspartate | cytoplasm | - | A0A0L8RFL6_SACEU | -
alcohol dehydrogenase (ethanol to acetaldehyde) | ethanol + NAD => acetaldehyde + H+ + NADH | cytoplasm | 1.1.1.1 | A0A0L8RHR5_SACEU or A0A0L8RHR5_SACEU or A0A0L8RMS4_SACEU or A0A0L8RDA2_SACEU | -
alcohol dehydrogenase, (acetaldehyde to ethanol) | acetaldehyde + H+ + NADH => ethanol + NAD | cytoplasm | 1.1.1.1 | A0A0L8RHR5_SACEU or A0A0L8RHR5_SACEU or A0A0L8RMS4_SACEU or A0A0L8RDA2_SACEU | -
acetaldehyde dehydrogenase | acetaldehyde + H2O + NAD => acetate + H+ + NADH | cytoplasm | 1.2.1.3 | A0A0L8RDI5_SACEU or A0A0L8R9Z8_SACEU or A0A0L8RBL6_SACEU or A0A0L8RDC9_SACEU or A0A0L8RKK9_SACEU | -
aspartate transaminase (No1) | L-glutamate [mitochondrion] + oxaloacetate [mitochondrion] + 4.8393e-07 prot_A0A0L8RFL6 [cytoplasm] => 2-oxoglutarate [mitochondrion] + L-aspartate [mitochondrion] | several | - | A0A0L8RFL6_SACEU | -
L-erythro-4-hydroxyglutamate:2-oxoglutarate aminotransferase (No1) | 2-oxoglutarate [mitochondrion] + erythro-4-hydroxy-L-glutamic acid [mitochondrion] + 8.6266e-07 prot_A0A0L8RFL6 [cytoplasm] => 4-hydroxy-2-oxoglutarate [mitochondrion] + L-glutamate [mitochondrion] | several | - | A0A0L8RFL6_SACEU | -
aspartate transaminase (No1) | 2-oxoglutarate [peroxisome] + L-aspartate [peroxisome] + 8.6266e-07 prot_A0A0L8REV9 [cytoplasm] => L-glutamate [peroxisome] + oxaloacetate [peroxisome] | several | - | A0A0L8REV9_SACEU | -
tyrosine transaminase (No1) | 3-(4-hydroxyphenyl)pyruvate [peroxisome] + L-glutamate [peroxisome] + 1.9841e-05 prot_A0A0L8REV9 [cytoplasm] => 2-oxoglutarate [peroxisome] + L-tyrosine [peroxisome] | several | - | A0A0L8REV9_SACEU | -
L-erythro-4-hydroxyglutamate:2-oxoglutarate aminotransferase (No1) | 2-oxoglutarate [peroxisome] + erythro-4-hydroxy-L-glutamic acid [peroxisome] + 8.6266e-07 prot_A0A0L8REV9 [cytoplasm] => 4-hydroxy-2-oxoglutarate [peroxisome] + L-glutamate [peroxisome] | several | - | A0A0L8REV9_SACEU | -
aspartate transaminase (reversible) (No1) | L-glutamate [peroxisome] + oxaloacetate [peroxisome] + 4.8393e-07 prot_A0A0L8REV9 [cytoplasm] => 2-oxoglutarate [peroxisome] + L-aspartate [peroxisome] | several | - | A0A0L8REV9_SACEU | -